A KEGG organism pathway
Organism: Daphnia pulex (common water flea) (Eukaryotes > Animals > other Arthropods > Crustaceans)
Projected from a reference pathway through KEGG orthologs, so not all of it need apply to this organism.

Reactions:
Phenylpyruvate <=> L-Phenylalanine. L-Phenylalanine + 2-Oxoglutarate <=> Phenylpyruvate + L-Glutamate (R00694, EC 2.6.1.1, 2.6.1.5). Catalysed by tyrosine aminotransferase: DAPPUDRAFT_306563; aspartate aminotransferase, cytoplasmic: DAPPUDRAFT_308666; aspartate aminotransferase, mitochondrial: DAPPUDRAFT_114061.
3-(4-Hydroxyphenyl)pyruvate <=> L-Tyrosine. L-Tyrosine + 2-Oxoglutarate <=> 3-(4-Hydroxyphenyl)pyruvate + L-Glutamate (R00734, EC 2.6.1.1, 2.6.1.5). Catalysed by tyrosine aminotransferase: DAPPUDRAFT_306563; aspartate aminotransferase, cytoplasmic: DAPPUDRAFT_308666; aspartate aminotransferase, mitochondrial: DAPPUDRAFT_114061.
L-Phenylalanine => L-Tyrosine. Tetrahydrobiopterin + L-Phenylalanine + Oxygen <=> Dihydrobiopterin + L-Tyrosine + H2O (R01795, EC 1.14.16.1). Catalysed by phenylalanine-4-hydroxylase: DAPPUDRAFT_220530, DAPPUDRAFT_310424.

The pathway described above: Phenylalanine, tyrosine and tryptophan biosynthesis - Daphnia pulex (common water flea)
KEGG pathway dpx00400
Class: Metabolism > Amino acid metabolism
